Protein translocation > chloroplast > inner envelope TIC translocation system > AAA-ATPase motor complex > malate dehydrogenase component
Utricularia gibba, MapMan bin assignment (PLAZA 5.0)

Identifier: 23.1.3.4.3
Parent bin: Protein translocation > chloroplast > inner envelope TIC translocation system > AAA-ATPase motor complex

Genes assigned to this bin (1):
- unitig_578.g16261
